# Exopolysaccharide biosynthesis - Sphingomonas abietis
KEGG pathway sabi00543
Organism: Sphingomonas abietis (Prokaryotes > Bacteria > Alphaproteobacteria > Sphingomonas)
Projected from a reference pathway through KEGG orthologs, so not all of it need apply to this organism.
Class: Metabolism > Glycan biosynthesis and metabolism

Genes
* PBT88_11350: sugar transferase [K20997]
* PBT88_01905: serine acetyltransferase [K00640; EC 2.3.1.30]
* PBT88_04790: serine acetyltransferase [K00640; EC 2.3.1.30]
* PBT88_06390: serine acetyltransferase [K00640; EC 2.3.1.30]
* PBT88_06455: serine O-acetyltransferase [K00640; EC 2.3.1.30]
* PBT88_06970: hypothetical protein [K13659; EC 2.4.1.264]
* PBT88_11585: glucuronosyltransferase [K25903]
* PBT88_11590: glycosyltransferase [K25904]
